Menaquinone biosynthesis in Nocardia brasiliensis ATCC 700358 HUJEG-1

Genome GCF_000250675.2 (Actinomycetota); 9 of 12 orthologous groups present.

- MenF, Isochorismate synthase (COG1169; EC 5.4.4.2): O3I_RS08075 (WP_014982413.1, 368 aa), O3I_RS40805 (WP_014988931.1, 364 aa)
  chorismate = isochorismate
- MenD, 2-succinyl-5-enolpyruvyl-6-hydroxy-3-cyclohexene-1-carboxylate synthase (COG1165; EC 2.2.1.9): O3I_RS38770 (WP_014988522.1, 547 aa)
  isochorismate + 2-oxoglutarate + H(+) = 5-enolpyruvoyl-6-hydroxy-2-succinyl-cyclohex-3-ene-1-carboxylate + CO2
- MenH, 2-succinyl-6-hydroxy-2,4-cyclohexadiene-1-carboxylate synthase (COG0596; EC 4.2.99.20): O3I_RS00050 (WP_014980836.1, 295 aa), O3I_RS01855 (WP_014981189.1, 311 aa), O3I_RS01895 (WP_014981197.1, 289 aa), O3I_RS02080 (WP_014981231.1, 350 aa), O3I_RS02465 (WP_014981309.1, 247 aa), O3I_RS02710 (WP_041562372.1, 292 aa), O3I_RS03060 (WP_014981428.1, 277 aa), O3I_RS03950 (WP_014981601.1, 291 aa), O3I_RS05065 (WP_014981818.1, 359 aa), O3I_RS05150 (WP_014981834.1, 266 aa), O3I_RS05200 (WP_014981844.1, 251 aa), O3I_RS05335 (WP_014981872.1, 283 aa), O3I_RS05345 (WP_014981874.1, 303 aa), O3I_RS06685 (WP_014982136.1, 290 aa), O3I_RS07375 (WP_014982273.1, 298 aa), O3I_RS07395 (WP_051066503.1, 319 aa), O3I_RS08490 (WP_014982494.1, 279 aa), O3I_RS08495 (WP_014982495.1, 305 aa), O3I_RS08540 (WP_014982504.1, 384 aa), O3I_RS08585 (WP_014982513.1, 289 aa), O3I_RS09845 (WP_014982758.1, 288 aa), O3I_RS10265 (WP_014982837.1, 298 aa), O3I_RS10285 (WP_014982841.1, 592 aa), O3I_RS10390 (WP_014982861.1, 278 aa), O3I_RS10845 (WP_014982952.1, 261 aa), O3I_RS11285 (WP_014983039.1, 325 aa), O3I_RS11305 (WP_041562558.1, 510 aa), O3I_RS12070 (WP_014983196.1, 299 aa), O3I_RS12250 (WP_014983231.1, 389 aa), O3I_RS12940 (WP_014983369.1, 300 aa), O3I_RS13215 (WP_014983426.1, 279 aa), O3I_RS15035 (WP_014983783.1, 253 aa), O3I_RS15465 (WP_014983869.1, 291 aa), O3I_RS15470 (WP_014983870.1, 293 aa), O3I_RS15990 (WP_014983975.1, 264 aa), O3I_RS16130 (WP_014984003.1, 287 aa), O3I_RS16305 (WP_014984039.1, 259 aa), O3I_RS17120 (WP_081594017.1, 302 aa), O3I_RS17520 (WP_171904483.1, 254 aa), O3I_RS18630 (WP_014984508.1, 321 aa), O3I_RS18995 (WP_014984580.1, 266 aa), O3I_RS19220 (WP_237748332.1, 274 aa), O3I_RS19390 (WP_014984659.1, 350 aa), O3I_RS19460 (WP_202804986.1, 376 aa), O3I_RS19955 (WP_014984772.1, 309 aa), O3I_RS20510 (WP_014984885.1, 390 aa), O3I_RS20560 (WP_014984895.1, 297 aa), O3I_RS20580 (WP_041562742.1, 249 aa), O3I_RS20805 (WP_014984944.1, 283 aa), O3I_RS20960 (WP_014984974.1, 295 aa), O3I_RS21875 (WP_014985158.1, 261 aa), O3I_RS21905 (WP_014985164.1, 258 aa), O3I_RS22895 (WP_014985361.1, 296 aa), O3I_RS23020 (WP_014985386.1, 323 aa), O3I_RS23570 (WP_014985497.1, 429 aa), O3I_RS25125 (WP_014985802.1, 259 aa), O3I_RS25380 (WP_014985854.1, 288 aa), O3I_RS25575 (WP_014985893.1, 318 aa), O3I_RS25675 (WP_014985913.1, 272 aa), O3I_RS26500 (WP_014986077.1, 282 aa), O3I_RS26690 (WP_014986115.1, 387 aa), O3I_RS27960 (WP_014986365.1, 330 aa), O3I_RS28145 (WP_014986402.1, 329 aa), O3I_RS28425 (WP_014986458.1, 288 aa), O3I_RS28885 (WP_014986551.1, 272 aa), O3I_RS29385 (WP_014986649.1, 249 aa), O3I_RS29665 (WP_081594335.1, 308 aa), O3I_RS30370 (WP_014986849.1, 251 aa), O3I_RS30885 (WP_014986952.1, 271 aa), O3I_RS31205 (WP_014987014.1, 383 aa), O3I_RS31760 (WP_014987123.1, 286 aa), O3I_RS33270 (WP_014987422.1, 495 aa), O3I_RS33780 (WP_167829195.1, 353 aa), O3I_RS33950 (WP_014987560.1, 333 aa), O3I_RS34365 (WP_014987642.1, 253 aa), O3I_RS34495 (WP_014987668.1, 285 aa), O3I_RS34625 (WP_041564736.1, 259 aa), O3I_RS34830 (WP_041563062.1, 258 aa), O3I_RS35580 (WP_014987884.1, 380 aa), O3I_RS36690 (WP_202804901.1, 253 aa), O3I_RS37340 (WP_014988237.1, 408 aa), O3I_RS37555 (WP_014988280.1, 236 aa), O3I_RS38000 (WP_014988368.1, 384 aa), O3I_RS38295 (WP_014988428.1, 271 aa), O3I_RS39095 (WP_041563157.1, 273 aa), O3I_RS39160 (WP_041563159.1, 345 aa), O3I_RS40015 (WP_014988773.1, 361 aa), O3I_RS40200 (WP_014988811.1, 272 aa), O3I_RS40675 (WP_014988905.1, 260 aa), O3I_RS40765 (WP_014988923.1, 584 aa), O3I_RS41090 (WP_014988989.1, 529 aa), O3I_RS41250 (WP_041563196.1, 279 aa), O3I_RS41495 (WP_014989069.1, 238 aa), O3I_RS41585 (WP_051067101.1, 287 aa), O3I_RS41825 (WP_041565004.1, 320 aa), O3I_RS42630 (WP_014983703.1, 254 aa), O3I_RS43100 (WP_014986869.1, 273 aa)
  5-enolpyruvoyl-6-hydroxy-2-succinyl-cyclohex-3-ene-1-carboxylate = (1R,6R)-6-hydroxy-2-succinyl-cyclohexa-2,4-diene-1-carboxylate + pyruvate
- MenE/FadK, O-succinylbenzoic acid-CoA ligase (COG0318; EC 6.2.1.26): O3I_RS00755 (WP_014980977.1, 638 aa), O3I_RS01055 (WP_086006257.1, 641 aa), O3I_RS02815 (WP_014981379.1, 517 aa), O3I_RS02945 (WP_202804916.1, 518 aa), O3I_RS02965 (WP_014981409.1, 549 aa), O3I_RS04115 (WP_014981633.1, 545 aa), O3I_RS07240 (WP_014982249.1, 515 aa), O3I_RS09200 (WP_014982633.1, 1156 aa), O3I_RS10755 (WP_014982934.1, 465 aa), O3I_RS13810 (WP_014983544.1, 993 aa), O3I_RS14205 (WP_014983621.1, 579 aa), O3I_RS14490 (WP_014983678.1, 373 aa), O3I_RS14510 (WP_014983682.1, 462 aa), O3I_RS15080 (WP_014983792.1, 530 aa), O3I_RS15230 (WP_014983822.1, 1226 aa), O3I_RS15255 (WP_014983827.1, 660 aa), O3I_RS16565 (WP_014984093.1, 551 aa), O3I_RS16950 (WP_014984170.1, 566 aa), O3I_RS17035 (WP_237748317.1, 500 aa), O3I_RS17200 (WP_014984220.1, 588 aa), O3I_RS18780 (WP_014984537.1, 701 aa), O3I_RS18990 (WP_051066676.1, 596 aa), O3I_RS19190 (WP_014984619.1, 571 aa), O3I_RS20345 (WP_014984851.1, 534 aa), O3I_RS21315 (WP_014985046.1, 613 aa), O3I_RS21575 (WP_014985098.1, 480 aa), O3I_RS22575 (WP_014985296.1, 678 aa), O3I_RS22800 (WP_014985342.1, 566 aa), O3I_RS22850 (WP_014985352.1, 565 aa), O3I_RS22940 (WP_014985370.1, 618 aa), O3I_RS25000 (WP_014985776.1, 512 aa), O3I_RS25310 (WP_014985840.1, 593 aa), O3I_RS25860 (WP_014985950.1, 662 aa), O3I_RS26870 (WP_014986150.1, 539 aa), O3I_RS27345 (WP_014986244.1, 557 aa), O3I_RS29235 (WP_014986623.1, 554 aa), O3I_RS29920 (WP_041562961.1, 544 aa), O3I_RS30890 (WP_014986953.1, 512 aa), O3I_RS31355 (WP_014987043.1, 541 aa), O3I_RS33450 (WP_014987458.1, 511 aa), O3I_RS33460 (WP_041563030.1, 538 aa), O3I_RS34410 (WP_014987651.1, 541 aa), O3I_RS34415 (WP_014987652.1, 552 aa), O3I_RS34490 (WP_014987667.1, 549 aa), O3I_RS34530 (WP_041564730.1, 507 aa), O3I_RS35650 (WP_014987898.1, 421 aa), O3I_RS35985 (WP_014987965.1, 589 aa), O3I_RS36010 (WP_014987970.1, 475 aa), O3I_RS37160 (WP_041563114.1, 548 aa), O3I_RS38800 (WP_086006252.1, 385 aa), O3I_RS39460 (WP_051067092.1, 546 aa), O3I_RS41760 (WP_014989122.1, 533 aa), O3I_RS41785 (WP_014989127.1, 576 aa), O3I_RS43350 (WP_014983701.1, 1432 aa)
  2-succinylbenzoate + ATP + CoA = 2-succinylbenzoyl-CoA + AMP + diphosphate
- MenB, 1,4-dihydroxy-2-naphthoyl-CoA synthase (COG0447; EC 4.1.3.36): O3I_RS38790 (WP_014988526.1, 297 aa)
  2-succinylbenzoyl-CoA + H(+) = 1,4-dihydroxy-2-naphthoyl-CoA + H2O
- FadM, 1,4-dihydroxy-2-naphthoyl-CoA hydrolase (COG0824; EC 3.1.2.28): O3I_RS06025 (WP_051066903.1, 129 aa), O3I_RS08475 (WP_014982491.1, 280 aa), O3I_RS08700 (WP_272944304.1, 152 aa), O3I_RS23260 (WP_014985435.1, 159 aa), O3I_RS27755 (WP_014986324.1, 138 aa), O3I_RS29000 (WP_014986574.1, 143 aa)
  1,4-dihydroxy-2-naphthoyl-CoA + H2O = 1,4-dihydroxy-2-naphthoate + CoA + H(+)
- MenA, 1,4-dihydroxy-2-naphthoate polyprenyltransferase (COG1575; EC 2.5.1.74): O3I_RS07475 (WP_081869343.1, 307 aa), O3I_RS08065 (WP_014982411.1, 318 aa), O3I_RS33455 (WP_014987459.1, 315 aa), O3I_RS38825 (WP_014988533.1, 289 aa)
  an all-trans-polyprenyl diphosphate + 1,4-dihydroxy-2-naphthoate + H(+) = a 2-demethylmenaquinol + CO2 + diphosphate
- Add, 6-amino-6-deoxyfutalosine deaminase (COG1816; EC 3.5.4.40): O3I_RS00215 (WP_014980870.1, 336 aa), O3I_RS05480 (WP_014981901.1, 365 aa), O3I_RS23305 (WP_014985444.1, 363 aa)
  6-amino-6-deoxyfutalosine + H2O + H(+) = futalosine + NH4(+)
- MtnN, Futalosine hydrolase (COG0775; EC 3.2.2.26): O3I_RS33310 (WP_014987431.1, 485 aa)
  futalosine + H2O = dehypoxanthine futalosine + hypoxanthine
Not found in this genome: MenC (COG1441), MqnA (COG1427), MqnD (COG2107)
